702969.3 (emmamglass/ProbioticsAndWomensHealth): Alanine, aspartate and glutamate metabolism
Organism: Corynebacterium gottingense
16 reactions and 23 genes.
The model file names no subsystems; reactions are grouped by the subsystem or pathway that their identifiers have in BiGG, VMH, KEGG or MetaCyc, so a group may be only a fragment of its pathway.
The model names genes by KEGG entries, such as melm:C7H73_00375. These are probably homologs, not this organism's own genes.

1. Alanine--Glyoxylate Aminotransferase, EC 2.6.1.44
   L-Alanine + Glyoxalate <-> Pyruvate + Glycine  (cytosol)
   Genes: melm:C7H73_00375

2. ALT, EC 2.6.1.2
   2-Oxoglutarate + L-Alanine <-> Pyruvate + L-Glutamate  (cytosol)
   Genes: cii:CIMIT_10805

3. Glutamate Dehydrogenase 2, EC 1.4.1.3, 1.4.1.4
   H2O + NADP + L-Glutamate <-> NADPH + NH3 + 2-Oxoglutarate + H+  (cytosol)
   Genes: cii:CIMIT_07860 or yan:AYJ57_05420 or cgd:CR3_2537

4. GOGAT, EC 1.4.1.13
   NADP + 2 L-Glutamate <-> NADPH + 2-Oxoglutarate + L-Glutamine + H+  (cytosol)
   Genes: yan:AYJ57_05420 or cgd:CR3_2537

5. 2-Oxoglutaramate amidohydrolase, EC 3.5.1.-, 3.5.1.111, 3.5.1.3
   2-Oxoglutaramate + H2O <-> NH3 + 2-Oxoglutarate  (cytosol)
   Genes: mete:tca_01749 or hgn:E6W36_08880

6. GLUN, EC 3.5.1.2, 3.5.1.38, 6.3.5.4
   H2O + L-Glutamine -> NH3 + L-Glutamate  (cytosol)
   Genes: fre:Franean1_0296 or cii:CIMIT_06800 or haxi:HAALTHF_04080n or cii:CIMIT_00340 or cii:CIMIT_06795

7. Glutamate-Ammonia Ligase, EC 6.3.1.2
   ATP + NH3 + L-Glutamate -> ADP + Phosphate + L-Glutamine + H+  (cytosol)
   Genes: cii:CIMIT_08520 or cii:CIMIT_08415

8. AS, EC 6.3.5.4
   H2O + ATP + L-Aspartate + L-Glutamine -> PPi + AMP + L-Glutamate + 2 H+ + L-Asparagine  (cytosol)
   Genes: cii:CIMIT_08325

9. Glucosamine--Fructose-6-Phosphate Aminotransferase (Isomerizing), EC 2.6.1.16
   L-Glutamine + D-fructose-6-phosphate <-> D-Glucosamine phosphate + L-Glutamate  (cytosol)
   Genes: cii:CIMIT_01865

10. ASNN, EC 3.5.1.1, 3.5.1.38
   L-Asparagine + H2O -> NH3 + L-Aspartate  (cytosol)
   Genes: cii:CIMIT_08110

11. L-Aspartate ammonia-lyase, EC 3.5.1.38, 4.3.1.1
   L-Aspartate <-> NH3 + Fumarate  (cytosol)
   Genes: cii:CIMIT_06425

12. 2-(Nomega-L-arginino)succinate arginine-lyase (fumarate-forming), EC 4.3.2.1
   L-Argininosuccinate <-> L-Arginine + Fumarate  (cytosol)
   Genes: cii:CIMIT_05965

13. ARGSS, EC 6.3.4.5
   Citrulline + ATP + L-Aspartate -> L-Argininosuccinate + PPi + AMP + 2 H+  (cytosol)
   Genes: cii:CIMIT_05960

14. Succinate-Semialdehyde Dehydrogenase (Nad(P)+), EC 1.2.1.16, 1.2.1.79
   4-Oxobutanoate + H2O + NADP <-> NADPH + Succinate + 2 H+  (cytosol)
   Genes: cii:CIMIT_03170 or cii:CIMIT_08630 or cii:CIMIT_07525

15. Succinate-semialdehyde dehydrogenase, EC 1.2.1.16, 1.2.1.24
   H2O + NAD + 4-Oxobutanoate <-> NADH + Succinate + 2 H+  (cytosol)
   Genes: cii:CIMIT_03170 or cii:CIMIT_08630 or cii:CIMIT_07525

16. 2-Oxosuccinamate amidohydrolase, EC 3.5.1.-, 3.5.1.3
   2-Oxosuccinamate + H2O <-> NH3 + Oxaloacetate  (cytosol)
   Genes: mete:tca_01749 or hgn:E6W36_08880